Wnt signaling pathway - Melitaea cinxia (Glanville fritillary)
KEGG pathway mcix04310
Organism: Melitaea cinxia (Glanville fritillary) (Eukaryotes > Animals > Insects > Lepidoptera)
Projected from a reference pathway through KEGG orthologs, so not all of it need apply to this organism.
Class: Environmental Information Processing > Signal transduction

## Interactions and regulation (reference wiring, genes placed by orthology)
- Key: -> activation, -| inhibition, => induced expression, =| repressed expression, --- binding, -+- dissociation, ..> indirect effect, -/- lost interaction, ... state change.
- por -> Wnt6 group (Wnt6, Wnt2, Wnt4, Wnt10, wg, 123664524 [WNT4], 123664682 [WNT5], 123664209 [WNT11])
- Wnt6 group -> fz4 group (fz4, fz2, fz, 123660267 [FZD9_10]); arr
- arr --- fz4 group
- fz4 group ..> dsh
- dsh -| sgg
- dsh --- CkIIalpha/CkIIbeta
- sgg -| arm (phosphorylation)
- arm -> pan
- pan => Jra; cycD/123670409 [CCND3]
- Notum -| Wnt6 group
- Pka-C1 group (Pka-C1, 123669322 [PKA], 123670104 [PKA], 123670105 [PKA]) --- Psn
- Pka-C1 group -| sgg
- Pka-C1 group phosphorylates arm
- Psn -> arm
- CKIalpha --- Axn; arm
- Axn --- dco; dsh; sgg; 123657979 [APC]; arm
- 123657979 [APC] --- arm; dsh
- Tak1 phosphorylates nmo
- nmo -| pan (phosphorylation)
- pont --- pan; arm
- Med -> pan
- nej --- pan
- 123658278 [WIF1] -| Wnt6 group
- 123656343 [BAMBI] -> arr; fz4 group (binding/association)
- 123656343 [BAMBI] -> dsh
- nkd -> dsh
- nkd -| dsh
- dsh ..> Rac1/Mtl/RhoL
- dsh --- Vang; esn
- esn --- Vang
- Rac1/Mtl/RhoL -> bsk
- p53 ..> 123653762 [SIAH1]/123657430 [SIAH1]/123659989 [SIAH1]
- 123653762 [SIAH1]/123657430 [SIAH1]/123659989 [SIAH1] --- 123660095 [CACYBP]; arm
- 123660095 [CACYBP] --- SkpA
- SkpA --- ebi
- ebi --- 123657979 [APC]
- ebi ubiquitinates arm
- 123657979 [APC] --- SkpA
- slmb ubiquitinates arm
- slmb --- SkpA
- SkpA --- Cul1
- Cul1 --- Roc1a
- CtBP -| pan
- Gro/123659007 [GRO] -| pan
- p120ctn -| pan
- Rho1 ..> bsk
- Rho1 -+- DAAM
- DAAM --- dsh
- 123664209 [WNT11] -> fz4 group
- fz4 group --- Ror/123669740 [ROR1]; dnt/Drl-2
- 123664682 [WNT5] -> fz4 group
- fz4 group ..> Plc21C/norpA
- Plc21C/norpA is linked to CaMKII, Cna/CanB and Pkc53E via Calcium cation

## Genes
- por (123665635): protein-serine O-palmitoleoyltransferase porcupine [K00181; EC 2.3.1.250]
- wg (123669324): protein Wnt-1 [K03209]
- 123664524: protein Wnt-4-like [K00408]
- 123664682: protein Wnt-5b-like [K00444]
- Wnt6 (123669325): protein Wnt-6 [K00445]
- Wnt2 (123664563): protein Wnt-2-like [K00572]
- Wnt4 (123669133): protein Wnt-4 [K01064]
- Wnt10 (123669098): protein Wnt-10a [K01357]
- 123664209: protein Wnt-11-like [K01384]
- Notum (123658716): palmitoleoyl-protein carboxylesterase NOTUM [K19882; EC 3.1.1.98]
- 123658278: protein shifted-like [K01691]
- dally (123659016): division abnormally delayed protein [K02306]
- rk (123662677): lutropin-choriogonadotropic hormone receptor [K08399]
- fz (123669146): frizzled-7 [K02432]
- fz4 (123660534): frizzled-4 [K02354]
- fz2 (123659809): frizzled-2-like [K02375]
- 123660267: frizzled-10-like [K02842]
- arr (123670172): low-density lipoprotein receptor-related protein 6 [K03068]
- 123656343: BMP and activin membrane-bound inhibitor homolog [K10162]
- dco (123657056): casein kinase I [K08960; EC 2.7.11.1]
- dsh (123666870): segment polarity protein dishevelled homolog DVL-3 [K02353]
- CkIIalpha (123656624): casein kinase II subunit alpha [K03097; EC 2.7.11.1]
- CkIIbeta (123666307): casein kinase II subunit beta [K03115]
- nkd (123656870): protein naked cuticle homolog [K03213]
- sgg (123660904): LOW QUALITY PROTEIN: glycogen synthase kinase-3 beta-like [K03083; EC 2.7.11.26]
- arm (123654064): armadillo segment polarity protein [K02105]
- Axn (123657148): axin [K02157]
- 123657979: uncharacterized protein LOC123657979 [K02085]
- CKIalpha (123665232): casein kinase I [K08957; EC 2.7.11.1]
- pan (123666493): protein pangolin, isoforms A/H/I/S [K04491]
- CtBP (123665056): C-terminal-binding protein [K04496; EC 1.1.1.428]
- 123659007: protein groucho-like [K04497]
- Gro (123659111): protein groucho-like [K04497]
- p120ctn (123666441): catenin delta-2 [K23491]
- nej (123670431): histone lysine acetyltransferase CREBBP [K04498; EC 2.3.1.48]
- pont (123654386): ruvB-like helicase 1 [K04499; EC 5.6.2.4]
- Med (123664105): mothers against decapentaplegic homolog 4 [K04501]
- Smox (123667833): mothers against decapentaplegic homolog 3 [K23605]
- Tak1 (123660532): mitogen-activated protein kinase kinase kinase 7 [K04427; EC 2.7.11.25]
- nmo (123653413): serine/threonine-protein kinase NLK isoform X1 [K04468; EC 2.7.11.24]
- Jra (123661352): transcription factor jun-D [K04448]
- cycD (123669871): G1/S-specific cyclin-D2-like [K10151]
- 123670409: LOW QUALITY PROTEIN: G1/S-specific cyclin-D3 [K10152]
- Psn (123662473): presenilin-1 [K04505; EC 3.4.23.-]
- Pka-C1 (123658454): cAMP-dependent protein kinase catalytic subunit 1 [K04345; EC 2.7.11.11]
- 123669322: cAMP-dependent protein kinase catalytic subunit 1-like [K04345; EC 2.7.11.11]
- 123670104: cAMP-dependent protein kinase catalytic subunit alpha-like [K04345; EC 2.7.11.11]
- 123670105: cAMP-dependent protein kinase catalytic subunit 1-like [K04345; EC 2.7.11.11]
- p53 (123663701): cellular tumor antigen p53 [K04451]
- 123653762: E3 ubiquitin-protein ligase SIAH1A-like [K04506; EC 2.3.2.27]
- 123657430: E3 ubiquitin-protein ligase SIAH1-like [K04506; EC 2.3.2.27]
- 123659989: cysteine and histidine-rich protein 1 [K04506; EC 2.3.2.27]
- 123660095: calcyclin-binding protein [K04507]
- SkpA (123670211): S-phase kinase-associated protein 1 [K03094]
- ebi (123660313): F-box-like/WD repeat-containing protein TBL1X [K04508]
- slmb (123667259): F-box/WD repeat-containing protein 11 [K03362]
- Cul1 (123668004): cullin-1 [K03347]
- Roc1a (123670207): RING-box protein 1A [K03868; EC 2.3.2.32]
- stan (123654496): protocadherin-like wing polarity protein stan [K04600]
- Vang (123658363): vang-like protein 1 [K04510]
- esn (123661653): protein prickle-like [K04511]
- dgo (123660560): uncharacterized protein LOC123660560 [K21435]
- DAAM (123661120): disheveled-associated activator of morphogenesis 1 [K04512]
- Rho1 (123661508): ras-like GTP-binding protein Rho1 isoform X1 [K04513]
- Rac1 (123657405): ras-related protein Rac1 [K04392]
- Mtl (123657763): ras-related C3 botulinum toxin substrate 1 [K04392]
- RhoL (123664352): ras-like GTP-binding protein RhoL [K04392]
- bsk (123660721): stress-activated protein kinase JNK [K04440; EC 2.7.11.24]
- Ror (123655666): tyrosine-protein kinase transmembrane receptor Ror [K05122; EC 2.7.10.1]
- 123669740: NT-3 growth factor receptor-like [K05122; EC 2.7.10.1]
- dnt (123656957): tyrosine-protein kinase Drl [K05128; EC 2.7.10.1]
- Drl-2 (123667435): tyrosine-protein kinase Drl [K05128; EC 2.7.10.1]
- Plc21C (123655891): 1-phosphatidylinositol 4,5-bisphosphate phosphodiesterase classes I and II [K05858; EC 3.1.4.11]
- norpA (123660902): 1-phosphatidylinositol 4,5-bisphosphate phosphodiesterase [K05858; EC 3.1.4.11]
- CaMKII (123654294): calcium/calmodulin-dependent protein kinase type II alpha chain [K04515; EC 2.7.11.17]
- Cna (123653531): serine/threonine-protein phosphatase 2B catalytic subunit 3-like [K04348; EC 3.1.3.16]
- CanB (123660826): calcineurin subunit [K06268]
- Pkc53E (123656284): protein kinase C, brain isozyme [K02677; EC 2.7.11.13]
